LPS core biosynthesis in Barnesiella intestinihominis YIT 11860

Class: Bacterial outer membrane biogenesis. Proteins placed by automatic annotation (unreviewed entries).

Member: lipid IVA 3-deoxy-D-manno-octulosonic acid transferase (EC 2.4.99.12). Genes: HMPREF9448_02098 (K0WTV9)
  lipid IVA (E. coli) + CMP-3-deoxy-beta-D-manno-octulosonate = alpha-Kdo-(2->6)-lipid IVA (E. coli) + CMP + H(+) [RHEA:28066]
